CTP biosynthesis via de novo pathway in Lactovum miscens

Class: Pyrimidine metabolism. Proteins placed by automatic annotation (unreviewed entries).

Sub-pathway: UDP from UMP (UMPK route)
Step 1 of 1: UMP kinase (EC 2.7.4.22). Genes: pyrH (HNQ37_000134, A0A841C048)
  UMP + ATP = UDP + ADP [RHEA:24400]

Sub-pathway: CTP from UDP
Step 2 of 2: CTP synthase (glutamine hydrolyzing) (EC 6.3.4.2). Genes: pyrG (HNQ37_001422, A0A841CAD2)
  UTP + L-glutamine + ATP + H2O = CTP + L-glutamate + ADP + phosphate + 2 H(+) [RHEA:26426]
  L-glutamine + H2O = L-glutamate + NH4(+) [RHEA:15889]
  UTP + NH4(+) + ATP = CTP + ADP + phosphate + 2 H(+) [RHEA:16597]
